Organism: Zea mays Ky21
Source: MaizeGDB_E2P2_Ky21 E2P2 pathway table (computationally predicted pathway/genome database)

Steps:
1. α-D-glucose 6-phosphate <=> β-D-glucose 6-phosphate (EC 5.1.3.15; spontaneous)
   enzyme: glucose-6-phosphate 1-epimerase, encoded by Zm00031ab070280, Zm00031ab163720, Zm00031ab184760, Zm00031ab215300, Zm00031ab307910, Zm00031ab322550, Zm00031ab431840
2. UDP-α-D-glucose + diphosphate <=> α-D-glucopyranose 1-phosphate + UTP + H+ (EC 2.7.7.64, 2.7.7.9)
   enzyme: UTP-monosaccharide-1-phosphate uridylyltransferase, encoded by Zm00031ab007050, Zm00031ab236160, Zm00031ab246860, Zm00031ab246870, Zm00031ab283810
3. β-D-fructofuranose 6-phosphate <=> α-D-glucose 6-phosphate (EC 5.3.1.9)
   enzyme: glucose-6-phosphate isomerase, encoded by Zm00031ab061840, Zm00031ab105050, Zm00031ab328620, Zm00031ab365180
4. D-glucopyranose 6-phosphate <=> α-D-glucopyranose 1-phosphate (EC 5.4.2.2)
   enzyme: phosphoglucomutase (alpha-D-glucose-1,6-bisphosphate-dependent), encoded by Zm00031ab038980, Zm00031ab057270, Zm00031ab165690, Zm00031ab225110, Zm00031ab285460, Zm00031ab285520, Zm00031ab285530, Zm00031ab318390, Zm00031ab321330, Zm00031ab321350
5. H+ + α-D-glucopyranose 1-phosphate + ATP => ADP-α-D-glucose + diphosphate (EC 2.7.7.27)
   enzyme: glucose-1-phosphate adenylyltransferase, encoded by Zm00031ab017680, Zm00031ab033570, Zm00031ab044730, Zm00031ab058740, Zm00031ab101710, Zm00031ab164980, Zm00031ab183170, Zm00031ab193390, Zm00031ab224160, Zm00031ab284070, Zm00031ab308700, Zm00031ab315980, Zm00031ab362450
6. ADP-α-D-glucose + a (1→4)-α-D-glucan => ADP + a (1→4)-α-D-glucan (EC 2.4.1.21)
   enzyme: starch synthase, encoded by Zm00031ab072620, Zm00031ab191680, Zm00031ab199400, Zm00031ab202330, Zm00031ab232080, Zm00031ab265140, Zm00031ab267120, Zm00031ab290550, Zm00031ab368290, Zm00031ab390740, Zm00031ab430570, Zm00031ab448990
7. a (1→4)-α-D-glucan => a (1,6)-α-D-glucosyl-(1,4)-α-glucan (EC 2.4.1.18)
   no enzyme is linked to this step in the database
8. n (1,6)-α-D-glucosyl-(1,4)-α-glucan + n H2O => n maltooligosaccharide + n (1,6)-α-D-glucosyl-(1,4)-α-glucan (EC 3.2.1.68)
   enzyme: isoamylase, encoded by Zm00031ab089330, Zm00031ab105260, Zm00031ab180990, Zm00031ab187300, Zm00031ab247720, Zm00031ab298560, Zm00031ab328890, Zm00031ab338580, Zm00031ab415110, Zm00031ab415120, Zm00031ab432670, Zm00031ab436950
9. n (1,6)-α-D-glucosyl-(1,4)-α-glucan => n amylopectin (location: chloroplast stroma)
   no enzyme is linked to this step in the database
10. ADP-α-D-glucose + n (1→4)-α-D-glucan => ADP + n α-amylose (EC 2.4.1.242)
   enzyme: NDP-glucose--starch glucosyltransferase, encoded by Zm00031ab000080, Zm00031ab019300, Zm00031ab317700, Zm00031ab390810, Zm00031ab392770
   follows step 6
11. n α-amylose => n amylopectin (EC 2.4.1.18)
   enzyme: 1,4-alpha-glucan branching enzyme, encoded by Zm00031ab054150, Zm00031ab087050, Zm00031ab237910, Zm00031ab252840, Zm00031ab282990, Zm00031ab290240, Zm00031ab294450, Zm00031ab372170, Zm00031ab386650, Zm00031ab439620
12. n amylopectin + α-amylose => n starch
   no enzyme is linked to this step in the database
   follows step 10, 9
13. sucrose + H2O => β-D-fructofuranose + D-glucopyranose (EC 3.2.1.26, 3.2.1.48)
   enzyme: beta-fructofuranosidase, encoded by Zm00031ab015470, Zm00031ab069770, Zm00031ab069780, Zm00031ab069790, Zm00031ab078320, Zm00031ab086590, Zm00031ab095570, Zm00031ab135860, Zm00031ab144950, Zm00031ab188180, Zm00031ab188870, Zm00031ab196550, Zm00031ab199330, Zm00031ab199340, Zm00031ab208900, Zm00031ab218270, Zm00031ab238790, Zm00031ab240050, Zm00031ab253070, Zm00031ab253680, Zm00031ab354210, Zm00031ab439710, Zm00031ab439720, Zm00031ab445090
14. D-glucopyranose + ATP => D-glucopyranose 6-phosphate + ADP + H+ (EC 2.7.1.1, 2.7.1.2)
   enzyme: hexokinase, encoded by Zm00031ab079720, Zm00031ab125460, Zm00031ab146530, Zm00031ab159140, Zm00031ab160230, Zm00031ab294590, Zm00031ab296200, Zm00031ab304990, Zm00031ab368040, Zm00031ab377940, Zm00031ab397730, Zm00031ab444670
15. β-D-fructofuranose + ATP => H+ + β-D-fructofuranose 6-phosphate + ADP (EC 2.7.1.4)
   enzyme: fructokinase, encoded by Zm00031ab052150, Zm00031ab086670, Zm00031ab150120, Zm00031ab152970, Zm00031ab241820, Zm00031ab242570, Zm00031ab271650, Zm00031ab380410, Zm00031ab386740, Zm00031ab386990, Zm00031ab419940, Zm00031ab438950
   follows step 13

Genes (126): Zm00031ab070280, Zm00031ab163720, Zm00031ab184760, Zm00031ab215300, Zm00031ab307910, Zm00031ab322550, Zm00031ab431840, Zm00031ab007050, Zm00031ab236160, Zm00031ab246860, Zm00031ab246870, Zm00031ab283810, Zm00031ab061840, Zm00031ab105050, Zm00031ab328620, Zm00031ab365180, Zm00031ab038980, Zm00031ab057270, Zm00031ab165690, Zm00031ab225110, Zm00031ab285460, Zm00031ab285520, Zm00031ab285530, Zm00031ab318390, Zm00031ab321330, Zm00031ab321350, Zm00031ab017680, Zm00031ab033570, Zm00031ab044730, Zm00031ab058740, Zm00031ab101710, Zm00031ab164980, Zm00031ab183170, Zm00031ab193390, Zm00031ab224160, Zm00031ab284070, Zm00031ab308700, Zm00031ab315980, Zm00031ab362450, Zm00031ab072620, Zm00031ab191680, Zm00031ab199400, Zm00031ab202330, Zm00031ab232080, Zm00031ab265140, Zm00031ab267120, Zm00031ab290550, Zm00031ab368290, Zm00031ab390740, Zm00031ab430570, Zm00031ab448990, Zm00031ab089330, Zm00031ab105260, Zm00031ab180990, Zm00031ab187300, Zm00031ab247720, Zm00031ab298560, Zm00031ab328890, Zm00031ab338580, Zm00031ab415110, Zm00031ab415120, Zm00031ab432670, Zm00031ab436950, Zm00031ab000080, Zm00031ab019300, Zm00031ab317700, Zm00031ab390810, Zm00031ab392770, Zm00031ab054150, Zm00031ab087050, Zm00031ab237910, Zm00031ab252840, Zm00031ab282990, Zm00031ab290240, Zm00031ab294450, Zm00031ab372170, Zm00031ab386650, Zm00031ab439620, Zm00031ab015470, Zm00031ab069770, Zm00031ab069780, Zm00031ab069790, Zm00031ab078320, Zm00031ab086590, Zm00031ab095570, Zm00031ab135860, Zm00031ab144950, Zm00031ab188180, Zm00031ab188870, Zm00031ab196550, Zm00031ab199330, Zm00031ab199340, Zm00031ab208900, Zm00031ab218270, Zm00031ab238790, Zm00031ab240050, Zm00031ab253070, Zm00031ab253680, Zm00031ab354210, Zm00031ab439710, Zm00031ab439720, Zm00031ab445090, Zm00031ab079720, Zm00031ab125460, Zm00031ab146530, Zm00031ab159140, Zm00031ab160230, Zm00031ab294590, Zm00031ab296200, Zm00031ab304990, Zm00031ab368040, Zm00031ab377940, Zm00031ab397730, Zm00031ab444670, Zm00031ab052150, Zm00031ab086670, Zm00031ab150120, Zm00031ab152970, Zm00031ab241820, Zm00031ab242570, Zm00031ab271650, Zm00031ab380410, Zm00031ab386740, Zm00031ab386990, Zm00031ab419940, Zm00031ab438950

Pathway name: superpathway of sucrose and starch metabolism I (non-photosynthetic tissue)

Identifier: PWYQT-4466
Sub-pathways: starch biosynthesis; sucrose degradation III (sucrose invertase)
Evidence in the reference record: computational
